adenosine ribonucleotides de novo biosynthesis

Organism: Triticum urartu
Source: WheataCyc enzyme list, placed on PMN pathways by enzyme name (computationally predicted pathway/genome database)

Identifier: PWY-7219
Pathway class: Purine Riboucleotide De Novo Biosynthesis
Part of: superpathway of purine nucleotides de novo biosynthesis I; superpathway of adenosine nucleotides de novo biosynthesis I
Linked pathways: IMP -> Inosine-5'-phosphate Biosynthesis; L-aspartate -> L-aspartate biosynthesis; ADP -> ATP biosynthesis -> adenosine deoxyribonucleotides de novo biosynthesis I
Evidence in the reference record: experimental

Summary (from the reference record of this pathway):
The first purine nucleotide that is synthesized de novo is IMP (IMP). IMP is converted to adenylo-succinate by the enzyme adenylosuccinate synthetase, and the later is converted to the first adenosine nucleotide, AMP (AMP), by the action of adenylosuccinate lyase. AMP is phosphorylated to ADP and subsequently to ATP. The first reaction is catalyzed by adenylate kinase. Reactions that convert ADP to ATP are numerous and found in multiple pathways, including fueling pathways such as anaerobic respiration, TCA-cycle based aerobic respiration, fermentation, and glycolysis. However, a major source for this conversion is the ATP synthase complex, which is membrane bound and utilizes the proton gradient across membranes to phosphorylate ADP. This is the reaction depicted in this pathway. ADP can also be converted to the deoxy form. In bacterial systems genetic studies indicate that the majority of de novo purine biosynthetic genes are unlinked but may act as a single unit of regulation controlled by the `purR' repressor protein [PMID 2404765].

Reaction steps:
1. L-aspartate + IMP + GTP => adenylosuccinate + phosphate + GDP + 2 H+ (EC 6.3.4.4; ADENYLOSUCCINATE-SYNTHASE-RXN)
   enzyme: adenylosuccinate synthetase, encoded by TuG1812S0000530600.01
2. adenylosuccinate => AMP + fumarate (EC 4.3.2.2; AMPSYN-RXN)
   enzyme: adenylosuccinate lyase, encoded by TuG1812G0400002175.01
3. ATP + AMP <=> 2 ADP (EC 2.7.4.3; ADENYL-KIN-RXN)
   enzyme: adenylate kinase, encoded by TuG1812G0600000758.01, TuG1812G0600000859.01, TuG1812G0700003408.01, TuG1812G0700003558.01, TuG1812G0700004220.01, TuG1812S0000107900.01, TuG1812G0500001504.01, TuG1812G0500005108.01

Genes (10): TuG1812S0000530600.01, TuG1812G0400002175.01, TuG1812G0600000758.01, TuG1812G0600000859.01, TuG1812G0700003408.01, TuG1812G0700003558.01, TuG1812G0700004220.01, TuG1812S0000107900.01, TuG1812G0500001504.01, TuG1812G0500005108.01
